Dioxin degradation - Maribellus comscasis
KEGG pathway mcos00621
Organism: Maribellus comscasis (Prokaryotes > Bacteria > Bacteroidota > Maribellus)
Projected from a reference pathway through KEGG orthologs, so not all of it need apply to this organism.
Class: Metabolism > Xenobiotics biodegradation and metabolism

[Reactions]
4-Hydroxy-2-oxopentanoate => Pyruvate + Acetaldehyde. Acetaldehyde + Pyruvate <=> 4-Hydroxy-2-oxopentanoate (R00750, EC 4.1.3.39). Catalysed by 4-hydroxy 2-oxovalerate aldolase: GM418_25645.
2-Hydroxymuconate <=> gamma-Oxalocrotonate (R03966, EC 5.3.2.6). Catalysed by 4-oxalocrotonate tautomerase: GM418_02135, GM418_03350.
